# Dioxin degradation - Alicyclobacillus fastidiosus
KEGG pathway afas00621
Organism: Alicyclobacillus fastidiosus (Prokaryotes > Bacteria > Bacilli > Alicyclobacillus)
Genes are placed on KEGG's reference pathway by orthology. The organism may not use every step.
Class: Metabolism > Xenobiotics biodegradation and metabolism

[Reactions]
- Carbazole => 2'-Aminobiphenyl-2,3-diol. Carbazole + Oxygen + NADH + H+ <=> 2'-Aminobiphenyl-2,3-diol + NAD+ (R05414, EC 1.14.12.22). Catalysed by carbazole 1,9a-dioxygenase ferredoxin component: NZD89_21475.
- Carbazole => 2'-Aminobiphenyl-2,3-diol. Carbazole + NADPH + H+ + Oxygen <=> 2'-Aminobiphenyl-2,3-diol + NADP+ (R09512, EC 1.14.12.22). Catalysed by carbazole 1,9a-dioxygenase ferredoxin component: NZD89_21475.
- 2-Hydroxy-2,4-pentadienoate => 4-Hydroxy-2-oxopentanoate. 2-Hydroxy-2,4-pentadienoate + H2O <=> 4-Hydroxy-2-oxopentanoate (R02601, EC 4.2.1.80). Catalysed by 2-oxopent-4-enoate/cis-2-oxohex-4-enoate hydratase: NZD89_10100.
- 4-Hydroxy-2-oxopentanoate => Pyruvate + Acetaldehyde. Acetaldehyde + Pyruvate <=> 4-Hydroxy-2-oxopentanoate (R00750, EC 4.1.3.39). Catalysed by 4-hydroxy-2-oxovalerate/4-hydroxy-2-oxohexanoate aldolase: dmpG (NZD89_10110).
- Acetaldehyde => Acetyl-CoA. Acetaldehyde + CoA + NAD+ <=> Acetyl-CoA + NADH + H+ (R00228, EC 1.2.1.10). Catalysed by acetaldehyde dehydrogenase: NZD89_10105.
- 2-Hydroxymuconate <=> gamma-Oxalocrotonate (R03966, EC 5.3.2.6). Catalysed by 4-oxalocrotonate tautomerase: NZD89_10120.
- gamma-Oxalocrotonate => 2-Hydroxy-2,4-pentadienoate. gamma-Oxalocrotonate <=> 2-Hydroxy-2,4-pentadienoate + CO2 (R02602, EC 4.1.1.77). Catalysed by 2-oxo-3-hexenedioate decarboxylase: NZD89_10115.
